Menaquinone biosynthesis in Flavobacterium supellecticarium

Class: Quinol/quinone metabolism. Proteins placed by automatic annotation (unreviewed entries).

Sub-pathway: menaquinol from 1,4-dihydroxy-2-naphthoate
Step 1 of 2: 1,4-dihydroxy-2-naphthoate polyprenyltransferase (EC 2.5.1.74). Genes: menA (E6C50_03290, A0A4S4A457)
  an all-trans-polyprenyl diphosphate + 1,4-dihydroxy-2-naphthoate + H(+) = a 2-demethylmenaquinol + CO2 + diphosphate [RHEA:26478]
Step 2 of 2: demethylmenaquinone methyltransferase (EC 2.1.1.163). Genes: ubiE (E6C50_12950, A0A4S3ZUB3)
  a 2-demethylmenaquinol + S-adenosyl-L-methionine = a menaquinol + S-adenosyl-L-homocysteine + H(+) [RHEA:42640]

Not placed at a step:
Member: 2-succinyl-5-enolpyruvyl-6-hydroxy-3-cyclohexene-1-carboxylic-acid synthase (EC 2.2.1.9). Genes: menD (E6C50_02645, A0A4S4A3V7)
  isochorismate + 2-oxoglutarate + H(+) = 5-enolpyruvoyl-6-hydroxy-2-succinyl-cyclohex-3-ene-1-carboxylate + CO2 [RHEA:25593]
Member: 1,4-dihydroxy-2-naphthoyl-CoA synthase (EC 4.1.3.36). Genes: menB (E6C50_03305, A0A4S4A471)
  2-succinylbenzoyl-CoA + H(+) = 1,4-dihydroxy-2-naphthoyl-CoA + H2O [RHEA:26562]
